L-proline biosynthesis in Rhizocola hellebori

Class: Amino-acid biosynthesis. Proteins placed by automatic annotation (unreviewed entries).

Sub-pathway: L-glutamate 5-semialdehyde from L-glutamate
Step 1 of 2: glutamate 5-kinase (EC 2.7.2.11). Genes: proB (Rhe02_85300, A0A8J3QJE7)
  L-glutamate + ATP = L-glutamyl 5-phosphate + ADP [RHEA:14877]
Step 2 of 2: glutamate-5-semialdehyde dehydrogenase (EC 1.2.1.41). Genes: proA (Rhe02_85290, A0A8J3QIW1)
  L-glutamate 5-semialdehyde + phosphate + NADP(+) = L-glutamyl 5-phosphate + NADPH + H(+) [RHEA:19541]

Sub-pathway: L-proline from L-glutamate 5-semialdehyde
Step 1 of 1: pyrroline-5-carboxylate reductase (EC 1.5.1.2). Genes: proC (Rhe02_98840, A0A8J3VMM2)
  L-proline + NAD(+) = (S)-1-pyrroline-5-carboxylate + NADH + 2 H(+) [RHEA:14105]
  L-proline + NADP(+) = (S)-1-pyrroline-5-carboxylate + NADPH + 2 H(+) [RHEA:14109]

Not placed at a step:
Other members. Genes: rocD (Rhe02_75880, A0A8J3VKZ3)
